Organism: Sungouiella intermedia. Proteins placed by automatic annotation (unreviewed entries).

Sub-pathway: L-histidine from 5-phospho-alpha-D-ribose 1-diphosphate
Step 1 of 9: ATP phosphoribosyltransferase (EC 2.4.2.17). Genes: SAMEA4029010_CIC11G00000005416 (A0A1L0BV17)
  1-(5-phospho-beta-D-ribosyl)-ATP + diphosphate = 5-phospho-alpha-D-ribose 1-diphosphate + ATP [RHEA:18473]
Step 3 of 9: phosphoribosyl-AMP cyclohydrolase (EC 3.5.4.19); phosphoribosyl-ATP diphosphatase (EC 3.6.1.31); histidinol dehydrogenase (EC 1.1.1.23). Genes: SAMEA4029010_CIC11G00000001287 (A0A1L0DJL7)
  1-(5-phospho-beta-D-ribosyl)-5'-AMP + H2O = 1-(5-phospho-beta-D-ribosyl)-5-[(5-phospho-beta-D-ribosylamino)methylideneamino]imidazole-4-carboxamide [RHEA:20049]
  1-(5-phospho-beta-D-ribosyl)-ATP + H2O = 1-(5-phospho-beta-D-ribosyl)-5'-AMP + diphosphate + H(+) [RHEA:22828]
  L-histidinol + 2 NAD(+) + H2O = L-histidine + 2 NADH + 3 H(+) [RHEA:20641]
Step 4 of 9: 1-(5-phosphoribosyl)-5-[(5-phosphoribosylamino)methylideneamino]imidazole-4-carboxamide isomerase (EC 5.3.1.16). Genes: SAMEA4029010_CIC11G00000000216 (A0A1L0C308)
  1-(5-phospho-beta-D-ribosyl)-5-[(5-phospho-beta-D-ribosylamino)methylideneamino]imidazole-4-carboxamide = 5-[(5-phospho-1-deoxy-D-ribulos-1-ylimino)methylamino]-1-(5-phospho-beta-D-ribosyl)imidazole-4-carboxamide [RHEA:15469]
Step 5 of 9: imidazole glycerol-phosphate synthase (EC 4.3.2.10); glutaminase (EC 3.5.1.2). Genes: SAMEA4029010_CIC11G00000000270 (A0A1L0GNX3)
  5-[(5-phospho-1-deoxy-D-ribulos-1-ylimino)methylamino]-1-(5-phospho-beta-D-ribosyl)imidazole-4-carboxamide + L-glutamine = D-erythro-1-(imidazol-4-yl)glycerol 3-phosphate + 5-amino-1-(5-phospho-beta-D-ribosyl)imidazole-4-carboxamide + L-glutamate + H(+) [RHEA:24793]
  L-glutamine + H2O = L-glutamate + NH4(+) [RHEA:15889]
Step 6 of 9: imidazoleglycerol-phosphate dehydratase (EC 4.2.1.19). Genes: SAMEA4029010_CIC11G00000005488 (A0A1L0B9B8)
  D-erythro-1-(imidazol-4-yl)glycerol 3-phosphate = 3-(imidazol-4-yl)-2-oxopropyl phosphate + H2O [RHEA:11040]
Step 8 of 9: histidinol-phosphatase (EC 3.1.3.15). Genes: SAMEA4029010_CIC11G00000004831 (A0A1L0B7N9)
  L-histidinol phosphate + H2O = L-histidinol + phosphate [RHEA:14465]

Pathway: L-histidine biosynthesis (amino-acid biosynthesis) in Sungouiella intermedia.
